Organism: Podarcis muralis. Proteins placed by automatic annotation (unreviewed entries).

Sub-pathway: CTP from cytidine
Step 1 of 3: uridine/cytidine kinase (EC 2.7.1.48). Genes: UCKL1 (A0A670I3F8), ENSPMRG00000004927.1 (A0A670I6M3), UCK1 (A0A670KKB6)
  uridine + ATP = UMP + ADP + H(+) [RHEA:16825]
  cytidine + ATP = CMP + ADP + H(+) [RHEA:24674]
Step 1 of 3: uridine/cytidine kinase (EC 2.7.1.48). Genes: UCKL1 (A0A670I3E1), ENSPMRG00000004927.1 (A0A670I6L8), UCK2 (A0A670IGF3)
  cytidine + ATP = CMP + ADP + H(+) [RHEA:24674]
  uridine + ATP = UMP + ADP + H(+) [RHEA:16825]

Pathway: CTP biosynthesis via salvage pathway (pyrimidine metabolism) in Podarcis muralis.
